One subsystem of EMBL GEMs Rathayibacter toxicus WAC3373, a genome-scale metabolic model of Rathayibacter toxicus WAC3373: 3 reactions and 1 gene.
The model file names no subsystems; reactions are grouped by the subsystem or pathway that their identifiers have in BiGG, VMH, KEGG or MetaCyc, so a group may be only a fragment of its pathway.

reaction | equation | compartment | EC | gene rule | PMID
FMN reductase  NADPH dependent | FMN + H+ + NADPH => NADP+ + Flavin mononucleotide reduced | cytosol | - | - | -
NADH dehydrogenase  Menaquinone 7  no proton | H+ + NADH + Menaquinone 7 => NAD+ + Menaquinol 7 | cytosol | - | AYW78_RS08015 | -
Nitrate reductase | 2 H+ [cytosol] + Nitrate [cytosol] + Menaquinol 7 [cytosol] => H2O [cytosol] + Nitrite [cytosol] + 2 H+ [extracellular space] + Menaquinone 7 [cytosol] | several | - | - | -

Subsystem: Membrane bioenergetics